Protein biosynthesis > aminoacyl-tRNA synthetase activities > serine-tRNA ligase
Cucumis sativus L., MapMan bin assignment (PLAZA 5.0)

Identifier: 17.2.18
Parent bin: Protein biosynthesis > aminoacyl-tRNA synthetase activities

Genes assigned to this bin (2):
- CsaV3_3G047640
- CsaV3_5G013970
